Organism: Calamus simplicifolius
Source: MapMan bin assignment (PLAZA 5.0)

Genes assigned to this bin (60):
CALSI_Maker00017714, CALSI_Maker00003997, CALSI_Maker00047321, CALSI_Maker00042626, CALSI_Maker00032917, CALSI_Maker00017937, CALSI_Maker00044025, CALSI_Maker00016990, CALSI_Maker00050405, CALSI_Maker00025530, CALSI_Maker00045785, CALSI_Maker00024293, CALSI_Maker00049612, CALSI_Maker00030987, CALSI_Maker00049600, CALSI_Maker00003966, CALSI_Maker00030989, CALSI_Maker00046126, CALSI_Maker00000035, CALSI_Maker00020961, CALSI_Maker00043404, CALSI_Maker00025491, CALSI_Maker00037589, CALSI_Maker00042970, CALSI_Maker00004667,
CALSI_Maker00025459, CALSI_Maker00026730, CALSI_Maker00004331, CALSI_Maker00027141, CALSI_Maker00015955, CALSI_Maker00044318, CALSI_Maker00049589, CALSI_Maker00017934, CALSI_Maker00005347, CALSI_Maker00047801, CALSI_Maker00017384, CALSI_Maker00017390, CALSI_Maker00022669, CALSI_Maker00025499, CALSI_Maker00018902, CALSI_Maker00022674, CALSI_Maker00019602, CALSI_Maker00045897, CALSI_Maker00002549, CALSI_Maker00004833, CALSI_Maker00032904, CALSI_Maker00044242, CALSI_Maker00047330, CALSI_Maker00014146, CALSI_Maker00015681,
CALSI_Maker00019470, CALSI_Maker00019473, CALSI_Maker00045911, CALSI_Maker00019469, CALSI_Maker00000061, CALSI_Maker00046934, CALSI_Maker00045902, CALSI_Maker00044040, CALSI_Maker00017932, CALSI_Maker00050144

MapMan bin: Cytoskeleton organisation > nuclear dynamics > nuclear movement > SUN-WIP cytoskeleton-nucleoskeleton-linker complex > inner nuclear envelope component Cter-SUN
Identifier: 20.4.2.1.1
Parent bin: Cytoskeleton organisation > nuclear dynamics > nuclear movement > SUN-WIP cytoskeleton-nucleoskeleton-linker complex
